Organism: Glycine max
Source: MapMan bin assignment (MapMan store resource 533)

Assembly platform component TRA1 (2):
LOC100800422, LOC100819389

Component ADA1 (8):
LOC100799736, LOC100810002, LOC100817344, LOC100816491, LOC100809982, LOC100803746, LOC100811524, LOC100819343

Component SPT20/ADA5 (2):
LOC100814582, LOC100810803

Component HAF/TAF1 (2):
- LOC100780733 (transcription initiation factor TFIID subunit 1)
- LOC100783866 (transcription initiation factor TFIID subunit 1)

Component SPT3/TAF13 (3):
LOC100789657 LOC100786463 LOC100796504

MapMan bin: RNA biosynthesis > RNA polymerase II-dependent transcription > transcription co-activation > SAGA complex > SPT recruitment module
Identifier: 15.3.4.3.3
Parent bin: RNA biosynthesis > RNA polymerase II-dependent transcription > transcription co-activation > SAGA complex
Child terms with annotated genes: RNA biosynthesis > RNA polymerase II-dependent transcription > transcription co-activation > SAGA complex > SPT recruitment module > assembly platform component TRA1 (2); RNA biosynthesis > RNA polymerase II-dependent transcription > transcription co-activation > SAGA complex > SPT recruitment module > component ADA1 (8); RNA biosynthesis > RNA polymerase II-dependent transcription > transcription co-activation > SAGA complex > SPT recruitment module > component SPT20/ADA5 (2); RNA biosynthesis > RNA polymerase II-dependent transcription > transcription co-activation > SAGA complex > SPT recruitment module > component HAF/TAF1 (2); RNA biosynthesis > RNA polymerase II-dependent transcription > transcription co-activation > SAGA complex > SPT recruitment module > component SPT3/TAF13 (3)
